Type II secretion/Type IV pili in Denitrobacterium detoxificans NPOH1

Genome GCF_001643775.1 (Actinomycetota); 3 of 27 orthologous groups present.

- GspF, Type II secretion system/type IV pilus membrane platform protein GspF/PulF/PilC (COG1459): AAY81_RS00700 (WP_066660139.1, 350 aa)
- GspO, Type II secretion system/type IV prepilin peptidase GspO/PulO/PilD (COG1989): AAY81_RS00615 (WP_066660080.1, 354 aa)
- PilT, Type IV pilus retraction ATPase PilT/PilU (COG2805): AAY81_RS00675 (WP_066660130.1, 357 aa)
Not found in this genome: EpsS (COG6003), FimT (COG4970), GspC (COG3031), GspD (COG1450), GspE (COG2804), GspL (COG4972), GspM (COG3166), GspN (COG6001), GspO (COG2165), GspS (COG6002), ComE (COG4796), PulJ (COG4795), PilO (COG3167), FimV (COG3170), PilA (COG4969), PilE (COG4968), PilF (COG3063), PilJ (COG6004), PilV (COG4967), PilW (COG4966), PilX (COG4726), PilY1 (COG3419), PilX2 (COG6006), PilY2 (COG6005)
